A KEGG organism pathway
Organism: Komagataeibacter xylinus (Prokaryotes > Bacteria > Alphaproteobacteria > Komagataeibacter)
The steps and any description are KEGG's general ones. This genome's genes are matched to them by orthology.

Reactions
* Oxaloacetate + Propanoyl-CoA <=> 2-Methylcitrate. 2-Methylcitrate + CoA <=> Propanoyl-CoA + Oxaloacetate + H2O (R00931, EC 2.3.3.5). Catalysed by 2-methylcitrate synthase: H845_1604.
* 2-Methylcitrate => (Z)-But-2-ene-1,2,3-tricarboxylate. 2-Methylcitrate <=> (Z)-But-2-ene-1,2,3-tricarboxylate + H2O (R04424, EC 4.2.1.79). Catalysed by 2-methylcitrate dehydratase: H845_1603.
* (2S,3R)-3-Hydroxybutane-1,2,3-tricarboxylate <=> Succinate. (2S,3R)-3-Hydroxybutane-1,2,3-tricarboxylate <=> Pyruvate + Succinate (R00409, EC 4.1.3.30). Catalysed by methylisocitrate lyase: H845_1605.
* Propanoyl-CoA <=> Propionyladenylate. Propionyladenylate + CoA <=> AMP + Propanoyl-CoA (R00926, EC 6.2.1.1, 6.2.1.17). Catalysed by acetyl-CoA synthetase: H845_1606; propionyl-CoA synthetase: H845_3412.
* Propionyladenylate <=> Propanoate. ATP + Propanoate <=> Diphosphate + Propionyladenylate (R01354, EC 6.2.1.1, 6.2.1.17). Catalysed by acetyl-CoA synthetase: H845_1606; propionyl-CoA synthetase: H845_3412.
* Enzyme N6-(dihydrolipoyl)lysine => Enzyme N6-(lipoyl)lysine. Enzyme N6-(dihydrolipoyl)lysine + NAD+ <=> Enzyme N6-(lipoyl)lysine + NADH + H+ (R07618, EC 1.8.1.4). Catalysed by dihydrolipoyl dehydrogenase: H845_1898, H845_3001.
* Propanoate <=> Propanoyl phosphate. ATP + Propanoate <=> ADP + Propanoyl phosphate (R01353, EC 2.7.2.1). Catalysed by acetate kinase: H845_1.
* Propenoyl-CoA => Propanoyl-CoA. Propanoyl-CoA + NADP+ <=> Propenoyl-CoA + NADPH + H+ (R00919, EC 1.3.1.-). Catalysed by acrylyl-CoA reductase (NADPH): H845_2980.
* 3-Oxopropanoate <=> beta-Alanine. L-Alanine + 3-Oxopropanoate <=> Pyruvate + beta-Alanine (R00907, EC 2.6.1.18). Catalysed by beta-alanine--pyruvate transaminase: H845_1160.
* beta-Alanine <=> 3-Oxopropanoate. beta-Alanine + 2-Oxoglutarate <=> 3-Oxopropanoate + L-Glutamate (R00908, EC 2.6.1.19). Catalysed by 4-aminobutyrate aminotransferase / (S)-3-amino-2-methylpropionate transaminase / 5-aminovalerate transaminase: H845_1216.
* Acetyl-CoA => Malonyl-CoA. ATP + Acetyl-CoA + HCO3- <=> ADP + Orthophosphate + Malonyl-CoA (R00742, EC 6.4.1.2). Catalysed by acetyl-CoA carboxylase, biotin carboxylase subunit: H845_3060, H845_1435; acetyl-CoA carboxylase carboxyl transferase subunit alpha: H845_499; acetyl-CoA carboxylase carboxyl transferase subunit beta: H845_3126; acetyl-CoA carboxylase biotin carboxyl carrier protein: H845_3059, H845_1434, H845_1436.
* Succinate <=> Succinyl-CoA. ATP + Succinate + CoA <=> ADP + Orthophosphate + Succinyl-CoA (R00405, EC 6.2.1.5). Catalysed by succinyl-CoA synthetase alpha subunit: H845_897; succinyl-CoA synthetase beta subunit: H845_898.
* Methylglyoxal => Hydroxyacetone. Methylglyoxal + NADPH + H+ <=> Hydroxyacetone + NADP+ (R02528, EC 1.1.1.-). Catalysed by NADP-dependent alcohol dehydrogenase: H845_2391.

This pathway is Propanoate metabolism - Komagataeibacter xylinus.
KEGG pathway gxl00640
Class: Metabolism > Carbohydrate metabolism

Modules complete in this genome
* Methylcitrate cycle (M00982)
